A KEGG organism pathway
Organism: Myxococcus stipitatus (Prokaryotes > Bacteria > Myxococcota > Myxococcus)
Derived from the reference map by orthology, which does not show that the pathway is active here.
Only part of this genome's gene assignments is listed here.

[Genes]
- MYSTI_01773: putative sphingosine-1-phosphate lyase [K01580; EC 4.1.1.15]
- MYSTI_01751: long-chain-fatty-acid-CoA ligase [K01897; EC 6.2.1.3]
- MYSTI_02510: AMP-binding protein [K01897; EC 6.2.1.3]
- MYSTI_07273: branched chain amino acid ABC transporter ATP-binding protein [K01995]
- MYSTI_07272: branched-chain amino acid ABC transporter ATP-binding protein [K01996]
- MYSTI_07275: branched-chain amino acid ABC transporter permease LivH [K01997]
- MYSTI_07274: branched chain amino acid ABC transporter permease [K01998]
- MYSTI_01199: receptor family ligand-binding protein [K01999]
- MYSTI_01284: receptor family ligand-binding protein [K01999]
- MYSTI_07276: branched chain amino acid ABC transporter periplasmic amino acid-binding protein [K01999]
- MYSTI_05114: oligopeptide/dipeptide ABC transporter ATP-binding protein [K02032]
- MYSTI_06321: signal recognition particle-docking protein FtsY [K03110]
- MYSTI_03555: sigma-54 dependent transcription regulator [K07715]
- MYSTI_02245: cyclic nucleotide-binding domain-containing protein [K10914]
- MYSTI_03108: cyclic nucleotide-binding domain-containing protein [K10914]
- MYSTI_03260: hypothetical protein [K10914]
- MYSTI_03644: Crp/Fnr family transcriptional regulator [K10914]
- MYSTI_04137: cyclic nucleotide-binding domain-containing protein [K10914]
- MYSTI_04304: Crp/Fnr family transcriptional regulator [K10914]
- MYSTI_05616: transcriptional regulator MrpC [K10914]
- MYSTI_01563: putative aqualysin I [K14645; EC 3.4.21.-]
- MYSTI_04656: S8A family peptidase [K14645; EC 3.4.21.-]
- MYSTI_02314: putative oligopeptide ABC transporter periplasmic oligopeptide-binding protein [K15580]
- MYSTI_02315: putative oligopeptide ABC transporter permease [K15581]
- MYSTI_02316: putative oligopeptide ABC transporter permease [K15582]
- MYSTI_01837: violacein biosynthesis protein vioB [K20087]
- MYSTI_01792: kelch domain-containing protein [K20276]
- MYSTI_01871: hypothetical protein [K20276]
- MYSTI_03161: OmpA family protein [K20276]
- MYSTI_06441: Ig-like domain-containing protein [K20276]
- MYSTI_06788: hypothetical protein [K20276]
- MYSTI_02000: methyltransferase [K20331; EC 2.1.1.349]

This pathway is Quorum sensing - Myxococcus stipitatus.
KEGG pathway msd02024
Class: Cellular Processes > Cellular community - prokaryotes
